UDP-alpha-D-xylose biosynthesis in Algoriphagus lacus

Class: Nucleotide-sugar biosynthesis. Proteins placed by automatic annotation (unreviewed entries).

Other members. Genes: D0X99_10705 (A0A418PSM1)
